Organism: Allosphingosinicella ginsenosidimutans. Proteins placed by automatic annotation (unreviewed entries).

Sub-pathway: heme O from protoheme
Step 1 of 1: heme o synthase (EC 2.5.1.141). Genes: ctaB (FRZ32_07490, A0A5C6TTD3)
  heme b + (2E,6E)-farnesyl diphosphate + H2O = Fe(II)-heme o + diphosphate [RHEA:28070]

Pathway: heme O biosynthesis (porphyrin-containing compound metabolism) in Allosphingosinicella ginsenosidimutans.
